# Cytoskeleton organisation > microfilament network > actin polymerisation > SCAR/WAVE ARP2/3-activating complex > component NAP1

Organism: Carica papaya
Source: MapMan bin assignment (PLAZA 5.0)

Genes assigned to this bin (1):
- Cpa.g.sc30.159

Identifier: 20.2.2.2.2
Parent bin: Cytoskeleton organisation > microfilament network > actin polymerisation > SCAR/WAVE ARP2/3-activating complex
